Ergot alkaloid biosynthesis in Pestalotiopsis fici W106-1

Class: Alkaloid biosynthesis. Proteins placed by automatic annotation (unreviewed entries).

Other members. Genes: PFICI_13698 (W3WN60), PFICI_09011 (W3WZ67), PFICI_08422 (W3X427)
